Pathway: Measles - Gorilla gorilla gorilla (western lowland gorilla)
KEGG pathway ggo05162
Organism: Gorilla gorilla gorilla (western lowland gorilla) (Eukaryotes > Animals > Mammals > Primates)
The steps and any description are KEGG's general ones. This genome's genes are matched to them by orthology.
Class: Human Diseases > Infectious disease: viral

[Interactions and regulation (reference wiring, genes placed by orthology)]
* CD46 binds MSN.
* RIGI activates MAVS.
* MAVS activates TRAF3 and CHUK group (CHUK, IKBKB, IKBKG, 115932121 [IKBKG]).
* TRAF3 activates the complex of IKBKE + TBK1.
* The complex of IKBKE + TBK1 activates IRF3 by phosphorylation.
* IRF3 induces expression of IFNA21 group (IFNA21, IFNA6, IFNA2, IFNA8, 101138981 [IFNA], 101139336 [IFNA], 101139713 [IFNA], 101140412 [IFNA], 101141543 [IFNA], 101142673 [IFNA], 115935827 [IFNA], 115935828 [IFNA], 115935829 [IFNA], 115935831 [IFNA], 115935832 [IFNA], 115935833 [IFNA], 115935834 [IFNA], 134756937 [IFNA]) and IFNB1.
* CHUK group activates NFKBIB/NFKBIA.
* IFIH1 activates MAVS.
* NFKB1/RELA induces expression of IFNA21 group and IFNB1.
* TLR2/TLR4 activates MYD88.
* MYD88 activates IRAK1/IRAK4.
* IRAK1/IRAK4 activates TRAF6.
* TRAF6 activates the complex of MAP3K7 + TAB2.
* The complex of MAP3K7 + TAB2 activates CHUK group by phosphorylation.
* The complex of MAP3K7 + TAB2 indirectly activates MAPK8/MAPK10/MAPK9.
* MAPK8/MAPK10/MAPK9 activates JUN/FOS.
* JUN/FOS induces expression of IL1A/IL1B, IL6 and IL12A/IL12B.
* TLR7/101154047 [TLR9] activates MYD88.
* IRAK1/IRAK4 activates IRF7.
* IRF7 induces expression of IFNA21 group and IFNB1.
* IFNA6 group (IFNA21, IFNA6, IFNA2, IFNA8, IFNB1, 101138981 [IFNA], 101139336 [IFNA], 101139713 [IFNA], 101140412 [IFNA], 101141543 [IFNA], 101142673 [IFNA], 115935827 [IFNA], 115935828 [IFNA], 115935829 [IFNA], 115935831 [IFNA], 115935832 [IFNA], 115935833 [IFNA], 115935834 [IFNA], 134756937 [IFNA]) activates IFNAR1/IFNAR2.
* IFNAR1/IFNAR2 binds JAK1/TYK2.
* JAK1/TYK2 activates STAT1/STAT2 by phosphorylation.
* STAT1/STAT2 binds IRF9.
* IRF9 induces expression of OAS1/OAS2/OAS3, ADAR, MX2/MX1 and EIF2AK2.
* RACK1 binds IFNAR1/IFNAR2 and STAT1/STAT2.
* TNFAIP3 inhibits TRAF6.
* NFKB1/RELA induces expression of IL1A/IL1B, IL6 and IL12A/IL12B.
* EIF2AK2 phosphorylates EIF2S1.
* FASLG activates FAS.
* FAS activates FADD.
* FADD activates CASP8.
* CASP8 activates CASP3 and BID.
* BID activates BAX and BAK1.
* RCHY1 inhibits TP53 by ubiquitination.
* TP73 induces expression of BBC3.
* TRADD activates FADD.
* BAD inhibits BCL2 and BCL2L1.
* BCL2 inhibits BAX and BAK1.
* CYCS group (CYCS, 101126237 [CYC], 101129170 [CYC], 101146129 [CYC], 101152462 [CYC], 109023149 [CYC], 109025909 [CYC], 109027916 [CYC], 115932158 [CYC], 115933428 [CYC], 129524120 [CYC], 129526136 [CYC], 129526436 [CYC], 129527250 [CYC]) activates CASP9.
* CASP9 activates CASP3.
* APAF1 activates CASP9.
* CDKN1B inhibits the complex of CCND1 group (CCND1, CCND2, CCND3, CCNE1, CCNE2, 101144860 [CCND1]) + CDK4/CDK6/CDK2.
* IL2 activates IL2RA/IL2RB/IL2RG.
* IL2RA/IL2RB/IL2RG binds JAK1/JAK3.
* JAK1/JAK3 activates STAT3/STAT5A/STAT5B by phosphorylation.
* CD28 indirectly activates PIK3R3 group (PIK3R3, PIK3R1, PIK3R2, PIK3CA, PIK3CD, PIK3CB).
* PIK3R3 group activates Phosphatidylinositol-3,4,5-trisphosphate.
* Phosphatidylinositol-3,4,5-trisphosphate activates AKT2/AKT3/AKT1.
* AKT2/AKT3/AKT1 inhibits GSK3B by phosphorylation.
* CBLB inhibits PIK3R3 group by ubiquitination.
* SLAMF1 inhibits and represses expression of IL12A/IL12B.
* FCGR2B/115932911 [FCGR2B] inhibits and represses expression of IL12A/IL12B.

[Genes]
* PIK3CA (101143811): phosphatidylinositol 4,5-bisphosphate 3-kinase catalytic subunit alpha isoform [K00922; EC 2.7.1.153]
* PIK3CD (101146434): phosphatidylinositol 4,5-bisphosphate 3-kinase catalytic subunit delta isoform isoform X1 [K00922; EC 2.7.1.153]
* PIK3CB (101152123): phosphatidylinositol 4,5-bisphosphate 3-kinase catalytic subunit beta isoform [K00922; EC 2.7.1.153]
* APAF1 (101135722): apoptotic protease-activating factor 1 isoform X1 [K02084]
* CDK4 (101147065): cyclin-dependent kinase 4 [K02089; EC 2.7.11.22]
* CDK6 (109023121): cyclin-dependent kinase 6 [K02091; EC 2.7.11.22]
* BAD (101151128): bcl2-associated agonist of cell death [K02158]
* BAX (101152769): apoptosis regulator BAX isoform X3 [K02159]
* BCL2 (101136123): apoptosis regulator Bcl-2 [K02161]
* CASP3 (101126742): caspase-3 isoform X1 [K02187; EC 3.4.22.56]
* CDK2 (101134769): cyclin-dependent kinase 2 [K02206; EC 2.7.11.22]
* FADD (101134274): FAS-associated death domain protein [K02373]
* NFKB1 (101153465): nuclear factor NF-kappa-B p105 subunit isoform X1 [K02580]
* NFKBIB (101149500): NF-kappa-B inhibitor beta isoform X1 [K02581]
* PIK3R3 (101129336): phosphatidylinositol 3-kinase regulatory subunit gamma isoform X1 [K02649]
* PIK3R1 (101130978): phosphatidylinositol 3-kinase regulatory subunit alpha isoform X2 [K02649]
* PIK3R2 (101135298): phosphatidylinositol 3-kinase regulatory subunit beta [K02649]
* GSK3B (101125534): glycogen synthase kinase-3 beta isoform X1 [K03083; EC 2.7.11.26]
* CSNK2A2 (101123844): casein kinase II subunit alpha' [K03097; EC 2.7.11.1]
* CSNK2A1 (101148559): casein kinase II subunit alpha [K03097; EC 2.7.11.1]
* CSNK2B (101125572): casein kinase II subunit beta isoform X2 [K03115]
* TRADD (101146975): tumor necrosis factor receptor type 1-associated DEATH domain protein isoform X1 [K03171]
* TRAF3 (101136595): TNF receptor-associated factor 3 [K03174]
* TRAF6 (101152087): TNF receptor-associated factor 6 [K03175; EC 2.3.2.27]
* EIF2S1 (101129388): eukaryotic translation initiation factor 2 subunit 1 [K03237]
* EIF3H (101128859): translation initiation factor 3 subunit H [K03247]
* HSPA8 (101128042): heat shock cognate 71 kDa protein [K03283]
* 101129102: LOW QUALITY PROTEIN: heat shock 70 kDa protein 6 [K03283]
* 101131586: heat shock 70 kDa protein 1 [K03283]
* HSPA1A (101134225): heat shock 70 kDa protein 1 [K03283]
* HSPA1L (101135640): heat shock 70 kDa protein 1-like isoform X2 [K03283]
* HSPA2 (101147203): heat shock-related 70 kDa protein 2 [K03283]
* HSPA6 (115932977): heat shock 70 kDa protein 6 [K03283]
* CD46 (101140080): membrane cofactor protein isoform X11 [K04007]
* FOS (101127590): proto-oncogene c-Fos [K04379]
* IL1A (101129849): interleukin-1 alpha [K04383]
* FASLG (101137781): tumor necrosis factor ligand superfamily member 6 isoform X1 [K04389]
* FAS (101152441): tumor necrosis factor receptor superfamily member 6 isoform X3 [K04390]
* CASP8 (101138898): caspase-8 isoform X1 [K04398; EC 3.4.22.61]
* CASP9 (101130414): caspase-9 isoform X1 [K04399; EC 3.4.22.62]
* TAB2 (101126531): TGF-beta-activated kinase 1 and MAP3K7-binding protein 2 [K04404]
* MAP3K7 (101144707): mitogen-activated protein kinase kinase kinase 7 isoform X2 [K04427; EC 2.7.11.25]
* MAPK8 (101124033): mitogen-activated protein kinase 8 isoform X2 [K04440; EC 2.7.11.24]
* MAPK10 (101133141): mitogen-activated protein kinase 10 isoform X1 [K04440; EC 2.7.11.24]
* MAPK9 (101152026): mitogen-activated protein kinase 9 isoform X1 [K04440; EC 2.7.11.24]
* JUN (101145729): transcription factor AP-1 [K04448]
* TP53 (101133524): cellular tumor antigen p53 isoform X3 [K04451]
* AKT2 (101137723): RAC-beta serine/threonine-protein kinase isoform X1 [K04456; EC 2.7.11.1]
* AKT3 (101138019): RAC-gamma serine/threonine-protein kinase [K04456; EC 2.7.11.1]
* AKT1 (129526696): RAC-alpha serine/threonine-protein kinase [K04456; EC 2.7.11.1]
* CHUK (101137405): inhibitor of nuclear factor kappa-B kinase subunit alpha isoform X1 [K04467; EC 2.7.11.10]
* CCND1 (101130447): G1/S-specific cyclin-D1 [K04503]
* 101144860: G1/S-specific cyclin-D1 [K04503]
* IL1B (101130571): interleukin-1 beta [K04519]
* BCL2L1 (101142025): bcl-2-like protein 1 isoform X1 [K04570]
* STAT3 (101135038): signal transducer and activator of transcription 3 isoform X1 [K04692]
* IRF9 (101146951): interferon regulatory factor 9 isoform X4 [K04693]
* BID (101142032): BH3-interacting domain death agonist [K04726]
* MYD88 (101141837): myeloid differentiation primary response protein MyD88 [K04729]
* IRAK1 (101140803): interleukin-1 receptor-associated kinase 1 isoform X1 [K04730; EC 2.7.11.1]
* IRAK4 (101141826): interleukin-1 receptor-associated kinase 4 isoform X1 [K04733; EC 2.7.11.1]
* NFKBIA (101128204): NF-kappa-B inhibitor alpha [K04734]
* RELA (101150285): transcription factor p65 [K04735]
* IL2RA (101126210): interleukin-2 receptor subunit alpha isoform X1 [K05068]
* IL2RB (101139583): interleukin-2 receptor subunit beta [K05069]
* IL2RG (129529998): cytokine receptor common subunit gamma [K05070]
* IFNAR1 (101141158): interferon alpha/beta receptor 1 [K05130]
* IFNAR2 (101140784): interferon alpha/beta receptor 2 isoform X1 [K05131]
* TLR7 (101151944): toll-like receptor 7 [K05404]
* IL6 (101151687): interleukin-6 isoform X1 [K05405]
* IL12A (101150677): interleukin-12 subunit alpha isoform X1 [K05406]
* TBK1 (101138038): serine/threonine-protein kinase TBK1 isoform X1 [K05410; EC 2.7.11.10]
* IRF3 (101144709): interferon regulatory factor 3 isoform X2 [K05411]
* IFNA21 (101137870): interferon alpha-21 [K05414]
* 101138981: interferon alpha-17 [K05414]
* 101139336: interferon alpha-16 [K05414]
* 101139713: interferon alpha-14 [K05414]
* 101140412: interferon alpha-5 [K05414]
* IFNA6 (101141176): interferon alpha-6 [K05414]
* 101141543: interferon alpha-1/13 [K05414]
* IFNA2 (101141916): interferon alpha-2 [K05414]
* IFNA8 (101142301): interferon alpha-8 [K05414]
* 101142673: interferon alpha-1/13 [K05414]
* 115935827: interferon alpha-4 [K05414]
* 115935828: interferon alpha-7 [K05414]
* 115935829: interferon alpha-4-like [K05414]
* 115935831: interferon alpha-16-like [K05414]
* 115935832: interferon alpha-7 [K05414]
* 115935833: interferon alpha-7 [K05414]
* 115935834: interferon alpha-7 [K05414]
* 134756937: interferon alpha [K05414]
* IFNB1 (101137136): interferon beta [K05415]
* IL12B (101141274): interleukin-12 subunit beta [K05425]
* IL2 (101132394): interleukin-2 [K05429]
* MSN (101135451): moesin [K05763]
* CD3D (101150395): T-cell surface glycoprotein CD3 delta chain [K06450]
* CD3E (101149676): T-cell surface glycoprotein CD3 epsilon chain [K06451]
* CD3G (101151025): T-cell surface glycoprotein CD3 gamma chain isoform X3 [K06452]
* CD28 (101127818): T-cell-specific surface glycoprotein CD28 isoform X2 [K06470]
* SLAMF1 (101141196): signaling lymphocytic activation molecule isoform X2 [K06536]
* CD209 (101151081): CD209 antigen isoform X1 [K06563]
* CLEC4M (101152880): C-type lectin domain family 4 member M isoform X1 [K06563]
* CDKN1B (101147653): cyclin-dependent kinase inhibitor 1B [K06624]
* CCNE1 (101134470): G1/S-specific cyclin-E1 isoform X1 [K06626]
* CCNE2 (101153263): G1/S-specific cyclin-E2 [K06626]
* IKBKB (101141659): inhibitor of nuclear factor kappa-B kinase subunit beta isoform X1 [K07209; EC 2.7.11.10]
* IKBKG (101145841): NF-kappa-B essential modulator isoform X1 [K07210]
* 115932121: NF-kappa-B essential modulator-like [K07210]
* IKBKE (101125384): inhibitor of nuclear factor kappa-B kinase subunit epsilon isoform X1 [K07211; EC 2.7.11.10]
* RAB9A (101127526): ras-related protein Rab-9A [K07899]
* RAB9B (101141423): ras-related protein Rab-9B [K07900]
* 101126237: LOW QUALITY PROTEIN: cytochrome c 2-like [K08738]
* 101129170: cytochrome c-like [K08738]
* CYCS (101135431): cytochrome c [K08738]
* 101146129: cytochrome c [K08738]
* 101152462: cytochrome c-like [K08738]
* 109023149: cytochrome c [K08738]
* 109025909: cytochrome c [K08738]
* 109027916: cytochrome c-like [K08738]
* 115932158: cytochrome c-like [K08738]
* 115933428: cytochrome c [K08738]
* 129524120: cytochrome c [K08738]
* 129526136: cytochrome c [K08738]
* 129526436: cytochrome c [K08738]
* 129527250: cytochrome c [K08738]
* IRF7 (101138881): interferon regulatory factor 7 isoform X2 [K09447]
* BBC3 (101125453): bcl-2-binding component 3 isoform X3 [K10132]
* RCHY1 (101142111): RING finger and CHY zinc finger domain-containing protein 1 isoform X1 [K10144; EC 2.3.2.27]
* TP73 (101138252): uncharacterized protein LOC101138252 [K10148]
* CCND2 (101139749): G1/S-specific cyclin-D2 [K10151]
* CCND3 (101130628): G1/S-specific cyclin-D3 isoform X1 [K10152]
* TLR2 (101128447): toll-like receptor 2 precursor [K10159]
* TLR4 (101148715): toll-like receptor 4 precursor [K10160]
* 101154047: toll-like receptor 9 isoform X1 [K10161]
* 101135313: uncharacterized protein LOC101135313 [K10785]
* 101137374: uncharacterized protein LOC101137374 [K10785]
* JAK1 (101133331): tyrosine-protein kinase JAK1 [K11217; EC 2.7.10.2]
* JAK3 (129528931): tyrosine-protein kinase JAK3 [K11218; EC 2.7.10.2]
* TYK2 (101129051): non-receptor tyrosine-protein kinase TYK2 isoform X1 [K11219; EC 2.7.10.2]
* STAT1 (101131770): signal transducer and activator of transcription 1-alpha/beta [K11220]
* STAT2 (101146695): signal transducer and activator of transcription 2 isoform X1 [K11221]
* STAT5A (101134686): signal transducer and activator of transcription 5A [K11223]
* STAT5B (101128930): signal transducer and activator of transcription 5B isoform X2 [K11224]
* TNFAIP3 (101149274): tumor necrosis factor alpha-induced protein 3 [K11859; EC 3.4.19.12]
* FCGR2B (101128757): low affinity immunoglobulin gamma Fc region receptor II-b [K12560]
* 115932911: LOW QUALITY PROTEIN: low affinity immunoglobulin gamma Fc region receptor II-b-like [K12560]
* RIGI (101135326): probable ATP-dependent RNA helicase DDX58 [K12646; EC 5.6.2.6]
* IFIH1 (101142588): interferon-induced helicase C domain-containing protein 1 [K12647; EC 5.6.2.6]
* MAVS (101129182): mitochondrial antiviral-signaling protein [K12648]
* ADAR (101134621): double-stranded RNA-specific adenosine deaminase isoform X4 [K12968; EC 3.5.4.37]
* BAK1 (101154455): bcl-2 homologous antagonist/killer isoform X2 [K14021]
* OAS1 (101128307): LOW QUALITY PROTEIN: 2'-5'-oligoadenylate synthase 1 [K14216; EC 2.7.7.84]
* OAS2 (101128904): 2'-5'-oligoadenylate synthase 2 [K14216; EC 2.7.7.84]
* OAS3 (101129249): 2'-5'-oligoadenylate synthase 3 isoform X2 [K14216; EC 2.7.7.84]
* RACK1 (101135892): guanine nucleotide-binding protein subunit beta-2-like 1 protein [K14753]
* MX2 (101132947): interferon-induced GTP-binding protein Mx2 [K14754]
* MX1 (101133302): interferon-induced GTP-binding protein Mx1 [K14754]
* EIF2AK2 (101133221): interferon-induced, double-stranded RNA-activated protein kinase [K16195; EC 2.7.11.1]
* CBLB (101124684): E3 ubiquitin-protein ligase CBL-B isoform X1 [K22517; EC 2.3.2.27]
